EMBL GEMs Bacillus hemicellulosilyticus JCM 9152: Fructose and mannose metabolism
Organism: Bacillus hemicellulosilyticus JCM 9152
4 reactions and 3 genes.
The model file names no subsystems; reactions are grouped by the subsystem or pathway that their identifiers have in BiGG, VMH, KEGG or MetaCyc, so a group may be only a fragment of its pathway.

reaction | equation | compartment | EC | gene rule | PMID
FBA2: D Fructose 1 phosphate D glyceraldehyde 3 phosphate lyase | D-Fructose 1-phosphate <-> Dihydroxyacetone phosphate + D-Glyceraldehyde | cytosol | 4.1.2.13 | WP_035344660.1 | -
MAN1PT: Mannose 1 phosphate guanylyltransferase | GTP + H+ + D-Mannose 1-phosphate -> GDP-D-mannose + Diphosphate | cytosol | 2.7.7.13 | WP_035343638.1 | -
RMNt: L-rhamnose transport via proton symport | H+ [extracellular space] + L-Rhamnose [extracellular space] -> H+ [cytosol] + L-Rhamnose [cytosol] | several | - | - | -
SBTD_D2: D sorbitol dehydrogenase  D fructose producing | NAD+ + D-Sorbitol -> D-Fructose + H+ + NADH | cytosol | 1.1.1.15 | WP_081727896.1 | -